One subsystem of EMBL GEMs Knoellia subterranea KCTC 19937, a genome-scale metabolic model of Knoellia subterranea KCTC 19937: 4 reactions and 1 gene.
The model file names no subsystems; reactions are grouped by the subsystem or pathway that their identifiers have in BiGG, VMH, KEGG or MetaCyc, so a group may be only a fragment of its pathway.

1. DCPDPS
   Farnesyl diphosphate + 7 Isopentenyl diphosphate => 7 Diphosphate + (E,E,E,E,E,E,E,Z,Z) Decaprenyl diphosphate  (cytosol)

2. UDPDPS2
   Isopentenyl diphosphate + (E,E,E,E,E,E,E,Z,Z) Decaprenyl diphosphate => Diphosphate + Undecaprenyl diphosphate  (cytosol)
   Genes: WP_035901666.1

3. Decaprenyl synthase, EC 2.5.1.91
   Farnesyl diphosphate + 7 Isopentenyl diphosphate => 7 Diphosphate + All trans Decaprenyl diphosphate  (cytosol)

4. Undecaprenyl-diphosphate synthase
   Isopentenyl diphosphate + All trans Decaprenyl diphosphate => Diphosphate + Undecaprenyl diphosphate  (cytosol)
   Genes: WP_035901666.1

Subsystem: Polyprenyl Metabolism